One subsystem of EMBL GEMs Azorhizobium doebereinerae UFLA1 100, a genome-scale metabolic model of Azorhizobium doebereinerae UFLA1 100: 12 reactions and 7 genes.
The model file names no subsystems; reactions are grouped by the subsystem or pathway that their identifiers have in BiGG, VMH, KEGG or MetaCyc, so a group may be only a fragment of its pathway.

- N-Acetyl-D-mannosamine + H2O + Phosphoenolpyruvate -> N-Acetylneuraminate + Phosphate in the cytosol. N-Acetylneuraminate pyruvate-lyase (EC 2.5.1.56), no gene assigned.
- H2O + Two linked disacharide pentapeptide and tripeptide murein units (uncrosslinked, middle of chain) -> D-Alanine + Two linked disacharide tetrapeptide and tripeptide murein units (uncrosslinked, middle of chain) in the periplasm. Murein D,D-carboxypeptidase (murein5p3p) (periplasm) (EC 3.4.16.4), encoded by WP_051356801.1 or WP_051356854.1 or WP_084539605.1.
- 2 Undecaprenyl-diphospho-N-acetylmuramoyl-(N-acetylglucosamine)-L-ala-D-glu-meso-2,6-diaminopimeloyl-D-ala-D-ala [cytosol] -> 2 H+ [cytosol] + 2 Undecaprenyl diphosphate [cytosol] + Two linked disacharide pentapeptide murein units (uncrosslinked, middle of chain) [periplasm]. Murein polymerizing transglycosylase, encoded by WP_029004073.1 or WP_029004935.1 or WP_084539722.1.
- Two linked disacharide pentapeptide murein units (uncrosslinked, middle of chain) -> D-Alanine + Two disacharide linked murein units, pentapeptide crosslinked tetrapeptide (A2pm->D-ala) (middle of chain) in the periplasm. Murein crosslinking transpeptidase 1A:(A2pm->D-ala) (periplasm), no gene assigned.
- H2O + Two disacharide linked murein units, pentapeptide crosslinked tetrapeptide (A2pm->D-ala) (middle of chain) -> D-Alanine + Two disacharide linked murein units, tetrapeptide corsslinked tetrapeptide (A2pm->D-ala) (middle of chain) in the periplasm. Murein D,D-carboxypeptidase (murein5px4p) (periplasm) (EC 3.4.16.4), encoded by WP_051356801.1 or WP_051356854.1 or WP_084539605.1.
- Two linked disacharide pentapeptide murein units (uncrosslinked, middle of chain) -> D-Alanyl-D-alanine + Two disacharide linked murein units, pentapeptide corsslinked tripeptide (A2pm->A2pm) (middle of chain) in the periplasm. Murein crosslinking transpeptidase 1B:(A2pm->A2pm) (periplasm), no gene assigned.
- H2O + Two disacharide linked murein units, pentapeptide corsslinked tripeptide (A2pm->A2pm) (middle of chain) -> D-Alanyl-D-alanine + Two disacharide linked murein units, tripeptide crosslinked tripeptide (A2pm->A2pm) (middle of chain) in the periplasm. Murein L,D-carboxypeptidase (murein5px3p) (periplasm) (EC 3.4.17.13), no gene assigned.
- H2O + Two linked disacharide pentapeptide murein units (uncrosslinked, middle of chain) -> D-Alanine + Two linked disacharide pentapeptide and tetrapeptide murein units (uncrosslinked, middle of chain) in the periplasm. Murein D,D-carboxypeptidase (murein5p5p) (periplasm) (EC 3.4.16.4), encoded by WP_051356801.1 or WP_051356854.1 or WP_084539605.1.
- H2O + Two linked disacharide pentapeptide and tetrapeptide murein units (uncrosslinked, middle of chain) -> D-Alanine + Two linked disacharide tetrapeptide murein units (uncrosslinked, middle of chain) in the periplasm. Murein D,D-carboxypeptidase (murein5p4p) (periplasm) (EC 3.4.16.4), encoded by WP_051356801.1 or WP_051356854.1 or WP_084539605.1.
- Undecaprenyl-diphospho-N-acetylmuramoyl-(N-acetylglucosamine)-L-ala-D-glu-meso-2,6-diaminopimeloyl-D-ala-D-ala [cytosol] + Two linked disacharide pentapeptide murein units (uncrosslinked, middle of chain) [periplasm] -> H+ [cytosol] + Undecaprenyl diphosphate [cytosol] + Three linked disacharide pentapeptide murein units (uncrosslinked, middle of chain) [periplasm]. Murein polymerizing transglycosylase 2 (three linked units), encoded by WP_029003632.1.
- Three linked disacharide pentapeptide murein units (uncrosslinked, middle of chain) -> 2 D-Alanine + Three disacharide linked murein units (pentapeptide crosslinked tetrapeptide (A2pm->D-ala) tetrapeptide corsslinked tetrapeptide (A2pm->D-ala)) (middle of chain) in the periplasm. Murein crosslinking transpeptidase 1A:(A2pm->D-ala) (periplasm), no gene assigned.
- H2O + Three disacharide linked murein units (pentapeptide crosslinked tetrapeptide (A2pm->D-ala) tetrapeptide corsslinked tetrapeptide (A2pm->D-ala)) (middle of chain) -> D-Alanine + Three disacharide linked murein units (tetrapeptide crosslinked tetrapeptide (A2pm->D-ala) & tetrapeptide corsslinked tetrapeptide (A2pm->D-ala)) (middle of chain) in the periplasm. Murein D,D-carboxypeptidase (murein5px4px4p) (periplasm) (EC 3.4.16.4), encoded by WP_051356801.1 or WP_051356854.1 or WP_084539605.1.

Subsystem: Murein Biosynthesis